One subsystem of AGORA2 Turicibacter sanguinis ERR1022463, a genome-scale metabolic model of Turicibacter sanguinis ERR1022463, version 2.01: 4 reactions and 6 genes.

- H2O + Stachyose <-> D-Galactose + Raffinose in the cytosol. a-galactosidase (stachyose) (EC 3.2.1.22), encoded by ERR1022463.contigs.RAST.CDS.709 or ERR1022463.contigs.RAST.CDS.52.
- H2O + Raffinose -> D-Galactose + Sucrose in the cytosol. Raffinose galactohydrolase (EC 3.2.1.22), encoded by ERR1022463.contigs.RAST.CDS.52 or ERR1022463.contigs.RAST.CDS.709.
- H2O + Raffinose -> D-Fructose + Melibiose in the cytosol. raffinose hydrolyzing enzyme (EC 3.2.1.26), encoded by ERR1022463.contigs.RAST.CDS.616 or ERR1022463.contigs.RAST.CDS.566 or ERR1022463.contigs.RAST.CDS.1533 or ERR1022463.contigs.RAST.CDS.995.
- H2O + Melibiose -> D-Galactose + D-glucose in the cytosol. a-galactosidase (melibiose) (EC 3.2.1.22), encoded by ERR1022463.contigs.RAST.CDS.52 or ERR1022463.contigs.RAST.CDS.709.

Genes: ERR1022463.contigs.RAST.CDS.52, ERR1022463.contigs.RAST.CDS.709, ERR1022463.contigs.RAST.CDS.616, ERR1022463.contigs.RAST.CDS.566, ERR1022463.contigs.RAST.CDS.1533, ERR1022463.contigs.RAST.CDS.995

Subsystem: Plant polysaccharide degradation